A KEGG organism pathway
Organism: Klebsiella sp. CTHL.F3a (Prokaryotes > Bacteria > Enterobacteria > Klebsiella)
Projected from a reference pathway through KEGG orthologs, so not all of it need apply to this organism.

## Genes
  recJ (K7H21_04285): single-stranded-DNA-specific exonuclease RecJ [K07462; EC 3.1.-.-]
  ssb1 (K7H21_26015): single-stranded DNA-binding protein SSB1 [K03111]
  ssb (K7H21_28695): single-stranded DNA-binding protein [K03111]
  recF (K7H21_00015): DNA replication/repair protein RecF [K03629]
  recO (K7H21_07005): DNA repair protein RecO [K03584]
  recR (K7H21_21455): recombination mediator RecR [K06187]
  recA (K7H21_06085): recombinase RecA [K03553]
  polA (K7H21_27720): DNA polymerase I [K02335; EC 2.7.7.7]
  ruvA (K7H21_10570): Holliday junction branch migration protein RuvA [K03550]
  ruvB (K7H21_10575): Holliday junction branch migration DNA helicase RuvB [K03551; EC 5.6.2.4]
  ruvC (K7H21_10565): crossover junction endodeoxyribonuclease RuvC [K01159; EC 3.1.21.10]
  recG (K7H21_00550): ATP-dependent DNA helicase RecG [K03655; EC 5.6.2.4]
  recB (K7H21_05025): exodeoxyribonuclease V subunit beta [K03582; EC 3.1.11.5]
  recC (K7H21_05015): exodeoxyribonuclease V subunit gamma [K03583; EC 3.1.11.5]
  recD (K7H21_05030): exodeoxyribonuclease V subunit alpha [K03581; EC 3.1.11.5]
  dnaE (K7H21_22950): DNA polymerase III subunit alpha [K02337; EC 2.7.7.7]
  dnaN (K7H21_00010): DNA polymerase III subunit beta [K02338; EC 2.7.7.7]
  dnaX (K7H21_21465): DNA polymerase III subunit gamma/tau [K02343; EC 2.7.7.7]
  holA (K7H21_20000): DNA polymerase III subunit delta [K02340; EC 2.7.7.7]
  holB (K7H21_16905): DNA polymerase III subunit delta' [K02341; EC 2.7.7.7]
  dnaQ (K7H21_22780): DNA polymerase III subunit epsilon [K02342; EC 2.7.7.7]
  K7H21_10675: DNA polymerase III subunit theta [K02345; EC 2.7.7.7]
  K7H21_28705: DNA polymerase III subunit theta [K02345; EC 2.7.7.7]
  holC (K7H21_25000): DNA polymerase III subunit chi [K02339; EC 2.7.7.7]
  K7H21_24140: DNA polymerase III subunit psi [K02344; EC 2.7.7.7]
  priA (K7H21_27305): primosomal protein N' [K04066; EC 5.6.2.4]
  priB (K7H21_25365): primosomal replication protein N [K02686]
  priC (K7H21_21480): primosomal replication protein N'' [K04067]
  dnaT (K7H21_24220): primosomal protein DnaT [K02317]

This pathway is Homologous recombination - Klebsiella sp. CTHL.F3a.
KEGG pathway klc03440
Class: Genetic Information Processing > Replication and repair
